Organism: Fragaria vesca
Source: MapMan bin assignment (PLAZA 5.0)

Genes assigned to this bin (1):
- FvH4_2g27410

MapMan bin: Cell cycle organisation > DNA replication > elongation > DNA-tracking platform > PCNA sliding clamp loader complex > component RFC5
Identifier: 13.2.3.4.2.5
Parent bin: Cell cycle organisation > DNA replication > elongation > DNA-tracking platform > PCNA sliding clamp loader complex
